Pathway: Fatty acid biosynthesis - Geitlerinema sp. PCC 7407
KEGG pathway gei00061
Organism: Geitlerinema sp. PCC 7407 (Prokaryotes > Bacteria > Cyanobacteriota > Geitlerinema)
Projected from a reference pathway through KEGG orthologs, so not all of it need apply to this organism.
Only part of this genome's gene assignments is listed here.
Class: Metabolism > Lipid metabolism

[Fatty acid biosynthesis, elongation (module M00083, complete in this genome)]
(1) Acetyl-[acyl-carrier protein] + Malonyl-[acyl-carrier protein] => Acetoacetyl-[acp]. Acetyl-[acyl-carrier protein] + Malonyl-[acyl-carrier protein] <=> Acetoacetyl-[acp] + CO2 + Acyl-carrier protein (R04355, EC 2.3.1.179). Catalysed by 3-oxoacyl-[acyl-carrier-protein] synthase II: GEI7407_2975.
(2) Acetoacetyl-[acp] <=> (3R)-3-Hydroxybutanoyl-[acyl-carrier protein]. (3R)-3-Hydroxybutanoyl-[acyl-carrier protein] + NADP+ <=> Acetoacetyl-[acp] + NADPH + H+ (R04533, EC 1.1.1.100). Catalysed by 3-oxoacyl-[acyl-carrier protein] reductase: GEI7407_2548.
(3) (3R)-3-Hydroxybutanoyl-[acyl-carrier protein] <=> But-2-enoyl-[acyl-carrier protein]. Reaction R04428.
(4) But-2-enoyl-[acyl-carrier protein] <=> Butyryl-[acp]. Reaction R04429 or R04430.
(5) Butyryl-[acp] + Malonyl-[acyl-carrier protein] => 3-Oxohexanoyl-[acp]. Butyryl-[acp] + Malonyl-[acyl-carrier protein] <=> 3-Oxohexanoyl-[acp] + CO2 + Acyl-carrier protein (R04952, EC 2.3.1.179). Catalysed by 3-oxoacyl-[acyl-carrier-protein] synthase II: GEI7407_2975.
(6) 3-Oxohexanoyl-[acp] <=> (3R)-3-Hydroxyhexanoyl-[acyl-carrier protein]. (3R)-3-Hydroxyhexanoyl-[acyl-carrier protein] + NADP+ <=> 3-Oxohexanoyl-[acp] + NADPH + H+ (R04953, EC 1.1.1.100). Catalysed by 3-oxoacyl-[acyl-carrier protein] reductase: GEI7407_2548.
(7) (3R)-3-Hydroxyhexanoyl-[acyl-carrier protein] <=> trans-Hex-2-enoyl-[acp]. Reaction R04954.
(8) trans-Hex-2-enoyl-[acp] <=> Hexanoyl-[acp]. Reaction R04955 or R04956.
(9) Hexanoyl-[acp] + Malonyl-[acyl-carrier protein] => 3-Oxooctanoyl-[acp]. Hexanoyl-[acp] + Malonyl-[acyl-carrier protein] <=> 3-Oxooctanoyl-[acp] + CO2 + Acyl-carrier protein (R04957, EC 2.3.1.179). Catalysed by 3-oxoacyl-[acyl-carrier-protein] synthase II: GEI7407_2975.
(10) 3-Oxooctanoyl-[acp] <=> (3R)-3-Hydroxyoctanoyl-[acyl-carrier protein]. (3R)-3-Hydroxyoctanoyl-[acyl-carrier protein] + NADP+ <=> 3-Oxooctanoyl-[acp] + NADPH + H+ (R04536, EC 1.1.1.100). Catalysed by 3-oxoacyl-[acyl-carrier protein] reductase: GEI7407_2548.
(11) (3R)-3-Hydroxyoctanoyl-[acyl-carrier protein] <=> trans-Oct-2-enoyl-[acp]. Reaction R04537.
(12) trans-Oct-2-enoyl-[acp] <=> Octanoyl-[acp]. Reaction R04958 or R04959.
(13) Octanoyl-[acp] + Malonyl-[acyl-carrier protein] => 3-Oxodecanoyl-[acp]. Octanoyl-[acp] + Malonyl-[acyl-carrier protein] <=> 3-Oxodecanoyl-[acp] + CO2 + Acyl-carrier protein (R04960, EC 2.3.1.179). Catalysed by 3-oxoacyl-[acyl-carrier-protein] synthase II: GEI7407_2975.
(14) 3-Oxodecanoyl-[acp] <=> (3R)-3-Hydroxydecanoyl-[acyl-carrier protein]. (3R)-3-Hydroxydecanoyl-[acyl-carrier protein] + NADP+ <=> 3-Oxodecanoyl-[acp] + NADPH (R04534, EC 1.1.1.100). Catalysed by 3-oxoacyl-[acyl-carrier protein] reductase: GEI7407_2548.
(15) (3R)-3-Hydroxydecanoyl-[acyl-carrier protein] <=> trans-Dec-2-enoyl-[acp]. Reaction R04535.
(16) trans-Dec-2-enoyl-[acp] <=> Decanoyl-[acp]. Reaction R04961 or R04962.
(17) Decanoyl-[acp] + Malonyl-[acyl-carrier protein] => 3-Oxododecanoyl-[acp]. Decanoyl-[acp] + Malonyl-[acyl-carrier protein] <=> 3-Oxododecanoyl-[acp] + CO2 + Acyl-carrier protein (R04963, EC 2.3.1.179). Catalysed by 3-oxoacyl-[acyl-carrier-protein] synthase II: GEI7407_2975.
(18) 3-Oxododecanoyl-[acp] <=> (3R)-3-Hydroxydodecanoyl-[acyl-carrier protein]. (3R)-3-Hydroxydodecanoyl-[acyl-carrier protein] + NADP+ <=> 3-Oxododecanoyl-[acp] + NADPH + H+ (R04964, EC 1.1.1.100). Catalysed by 3-oxoacyl-[acyl-carrier protein] reductase: GEI7407_2548.
(19) (3R)-3-Hydroxydodecanoyl-[acyl-carrier protein] <=> trans-Dodec-2-enoyl-[acp]. Reaction R04965.
(20) trans-Dodec-2-enoyl-[acp] <=> Dodecanoyl-[acyl-carrier protein]. Reaction R04724 or R04725.
(21) Dodecanoyl-[acyl-carrier protein] + Malonyl-[acyl-carrier protein] => 3-Oxotetradecanoyl-[acp]. Dodecanoyl-[acyl-carrier protein] + Malonyl-[acyl-carrier protein] <=> 3-Oxotetradecanoyl-[acp] + CO2 + Acyl-carrier protein (R04726, EC 2.3.1.179). Catalysed by 3-oxoacyl-[acyl-carrier-protein] synthase II: GEI7407_2975.
(22) 3-Oxotetradecanoyl-[acp] <=> (3R)-3-Hydroxytetradecanoyl-[acyl-carrier protein]. (3R)-3-Hydroxytetradecanoyl-[acyl-carrier protein] + NADP+ <=> 3-Oxotetradecanoyl-[acp] + NADPH + H+ (R04566, EC 1.1.1.100). Catalysed by 3-oxoacyl-[acyl-carrier protein] reductase: GEI7407_2548.
(23) (3R)-3-Hydroxytetradecanoyl-[acyl-carrier protein] <=> trans-Tetradec-2-enoyl-[acp]. Reaction R04568.
(24) trans-Tetradec-2-enoyl-[acp] <=> Tetradecanoyl-[acp]. Reaction R04966 or R04967.
(25) Tetradecanoyl-[acp] + Malonyl-[acyl-carrier protein] => 3-Oxohexadecanoyl-[acp]. Tetradecanoyl-[acp] + Malonyl-[acyl-carrier protein] <=> 3-Oxohexadecanoyl-[acp] + CO2 + Acyl-carrier protein (R04968, EC 2.3.1.179). Catalysed by 3-oxoacyl-[acyl-carrier-protein] synthase II: GEI7407_2975.
(26) 3-Oxohexadecanoyl-[acp] <=> (3R)-3-Hydroxypalmitoyl-[acyl-carrier protein]. (3R)-3-Hydroxypalmitoyl-[acyl-carrier protein] + NADP+ <=> 3-Oxohexadecanoyl-[acp] + NADPH + H+ (R04543, EC 1.1.1.100). Catalysed by 3-oxoacyl-[acyl-carrier protein] reductase: GEI7407_2548.
(27) (3R)-3-Hydroxypalmitoyl-[acyl-carrier protein] <=> trans-Hexadec-2-enoyl-[acp]. Reaction R04544.
(28) trans-Hexadec-2-enoyl-[acp] <=> Hexadecanoyl-[acp]. Reaction R04969 or R04970.

[Further reactions]
Acetyl-CoA <=> Malonyl-CoA. ATP + Acetyl-CoA + HCO3- <=> ADP + Orthophosphate + Malonyl-CoA (R00742, EC 6.4.1.2). Catalysed by acetyl-CoA carboxylase, biotin carboxylase subunit: GEI7407_1478; acetyl-CoA carboxylase carboxyl transferase subunit alpha: GEI7407_1566; acetyl-CoA carboxylase carboxyl transferase subunit beta: GEI7407_1277; acetyl-CoA carboxylase biotin carboxyl carrier protein: GEI7407_2648.
Acyl-[acyl-carrier protein] + Malonyl-[acyl-carrier protein] => 3-Oxoacyl-[acyl-carrier protein]. Acyl-[acyl-carrier protein] + Malonyl-[acyl-carrier protein] <=> 3-Oxoacyl-[acyl-carrier protein] + CO2 + Acyl-carrier protein (R02768, EC 2.3.1.179). Catalysed by 3-oxoacyl-[acyl-carrier-protein] synthase II: GEI7407_2975.
3-Oxoacyl-[acyl-carrier protein] <=> (3R)-3-Hydroxyacyl-[acyl-carrier protein]. (3R)-3-Hydroxyacyl-[acyl-carrier protein] + NADP+ <=> 3-Oxoacyl-[acyl-carrier protein] + NADPH + H+ (R02767, EC 1.1.1.100). Catalysed by 3-oxoacyl-[acyl-carrier protein] reductase: GEI7407_2548.
Hexadecanoyl-[acp] + Malonyl-[acyl-carrier protein] => 3-Oxostearoyl-[acp]. Hexadecanoyl-[acp] + Malonyl-[acyl-carrier protein] <=> 3-Oxostearoyl-[acp] + Acyl-carrier protein + CO2 (R07762, EC 2.3.1.179). Catalysed by 3-oxoacyl-[acyl-carrier-protein] synthase II: GEI7407_2975.
3-Oxostearoyl-[acp] <=> (3R)-3-Hydroxyoctadecanoyl-[acyl-carrier protein]. 3-Oxostearoyl-[acp] + NADPH + H+ <=> (3R)-3-Hydroxyoctadecanoyl-[acyl-carrier protein] + NADP+ (R07763, EC 1.1.1.100). Catalysed by 3-oxoacyl-[acyl-carrier protein] reductase: GEI7407_2548.

[Modules complete in this genome]
Fatty acid biosynthesis, elongation (M00083)
